Organism: Polymorphum gilvum SL003B-26A1. Proteins placed by automatic annotation (unreviewed entries).

Member: 3-hydroxyisobutyrate dehydrogenase (EC 1.1.1.31). Genes: SL003B_1912 (F2IWL3)
  3-hydroxy-2-methylpropanoate + NAD(+) = 2-methyl-3-oxopropanoate + NADH + H(+) [RHEA:17681]

Pathway: L-valine degradation (amino-acid degradation) in Polymorphum gilvum SL003B-26A1.
